NAD metabolism in Leptotrichia goodfellowii F0264
Subsystem of AGORA2 Leptotrichia goodfellowii F0264, a genome-scale metabolic model of Leptotrichia goodfellowii F0264, version 2.01. It holds 12 reactions and 9 genes.
Reactions are grouped by the subsystem they have in other AGORA2 strains.

- ATP + NAD+ → ADP + H+ + NADP+ in the cytoplasm. NAD Kinase (EC 2.7.1.23), encoded by HMPREF0554_RS04830.
- dTTP + NAD+ → dTDP + H+ + NADP+ in the cytoplasm. NAD kinase (dTTP) (EC 2.7.1.23), encoded by HMPREF0554_RS04830.
- ATP + Deamino-NAD+ + L-glutamine + H2O → AMP + L-glutamate + H+ + NAD+ + Diphosphate in the cytoplasm. NAD Synthase (Glutamine-Hydrolysing) (EC 6.3.5.1), no gene assigned.
- H+ + Nicotinate + 5-Phospho-alpha-D-ribose 1-diphosphate → Nicotinate D-ribonucleotide + Diphosphate in the cytoplasm. NAPRTase (EC 2.4.2.11), encoded by HMPREF0554_RS11370.
- ATP + H+ + Nicotinate D-ribonucleotide → Deamino-NAD+ + Diphosphate in the cytoplasm. Nicotinate-Nucleotide Adenylyltransferase (EC 2.7.7.1, 2.7.7.18), no gene assigned.
- 5,6-Dimethylbenzimidazole + Nicotinate D-ribonucleotide → N1-(5-Phospho-alpha-D-ribosyl)-5,6-dimethylbenzimidazole + H+ + Nicotinate in the cytoplasm. Nicotinate-nucleotide dimethylbenzimidazole phosphoribosyltransferase (EC 2.4.2.21), encoded by HMPREF0554_RS05170.
- H+ + Nicotinate + alpha-D-Ribose 1-phosphate ⇌ Nicotinate D-ribonucleoside + phosphate in the cytoplasm. nucleotide phosphatase (EC 2.4.2.1), encoded by HMPREF0554_RS10380 or HMPREF0554_RS10370.
- H2O + Nicotinate D-ribonucleotide → Nicotinate D-ribonucleoside + phosphate in the cytoplasm. Nicotinate D-Ribonucleotide Phosphohydrolase (EC 3.1.3.-, 3.1.3.5), encoded by HMPREF0554_RS08510.
- ATP + H+ + NMN → NAD+ + Diphosphate in the cytoplasm. nicotinamide-nucleotide adenylyltransferase (EC 2.7.7.1, 2.7.7.18), encoded by HMPREF0554_RS09100 or HMPREF0554_RS04740.
- ADP + H+ + NMN → ATP + N-Ribosylnicotinamide in the cytoplasm. NMN phosphatase (EC 3.1.3.2), encoded by HMPREF0554_RS04740 or HMPREF0554_RS09100.
- phosphate + N-Ribosylnicotinamide ⇌ H+ + Nicotinamide + alpha-D-Ribose 1-phosphate in the cytoplasm. Purine-Nucleoside Phosphorylase (EC 2.4.2.-, 2.4.2.1), encoded by HMPREF0554_RS10370 or HMPREF0554_RS10380.
- H+ + Nicotinamide + 5-Phospho-alpha-D-ribose 1-diphosphate → NMN + Diphosphate in the cytoplasm. Nicotinamide Ribotide (NMN) Synthetase (EC 2.4.2.12), encoded by HMPREF0554_RS08970.

Genes: HMPREF0554_RS04830, HMPREF0554_RS11370, HMPREF0554_RS09100, HMPREF0554_RS04740, HMPREF0554_RS08970, HMPREF0554_RS05170, HMPREF0554_RS10380, HMPREF0554_RS10370, HMPREF0554_RS08510